# Scf00051.g5519 targets

Organism: Utricularia gibba
Source: PlantRegMap
Method: promoter scan with the factor's binding motif, no further support

Genes with the motif in their promoter (804):
Scf00046.g5200, Scf00151.g10680, Scf00148.g10580, Scf00087.g7759, Scf00030.g3780, Scf00241.g13577, Scf00329.g15586, Scf00167.g11316, Scf00010.g1685, Scf00193.g12101, Scf00026.g3412, Scf00204.g12476, Scf00489.g18516, Scf00187.g11878, Scf00001.g213, Scf00059.g6107, Scf00039.g4543, Scf00068.g6663, Scf00297.g14934, Scf00453.g17933, Scf00054.g5775, Scf00002.g484, Scf00224.g13087, Scf00029.g3684, ctg15220.g27059,
Scf00134.g10090, Scf00512.g18841, Scf01832.g25407, ctg16329.g27122, Scf00072.g6861, Scf00444.g17778, Scf00004.g920, Scf01084.g23644, Scf00019.g2747, Scf02928.g26065, Scf00276.g14433, Scf00018.g2628, Scf00008.g1468, Scf00005.g1050, Scf00215.g12829, Scf00161.g11089, Scf00658.g20554, Scf00329.g15601, Scf00332.g15663, Scf00314.g15300, Scf01150.g23950, Scf01661.g25194, Scf00018.g2527, Scf00117.g9296, Scf00029.g3672,
Scf00002.g573, Scf00007.g1222, Scf00844.g22190, Scf00159.g11004, Scf00087.g7760, Scf00043.g4896, Scf00401.g17036, Scf00215.g12846, Scf00121.g9489, Scf00012.g1838, Scf01403.g24727, Scf00133.g10025, Scf00482.g18390, Scf00040.g4702, Scf00213.g12754, Scf00438.g17669, Scf01194.g24117, Scf00083.g7537, Scf00033.g4020, Scf00240.g13544, Scf00001.g226, Scf00061.g6252, Scf00001.g272, Scf00766.g21564, Scf02705.g25976,
Scf00062.g6299, Scf00644.g20404, Scf00060.g6183, Scf00107.g8787, Scf00054.g5776, Scf03346.g26197, Scf00812.g21957, Scf00073.g6927, Scf00001.g102, Scf00023.g3140, Scf00047.g5247, Scf00021.g2899, Scf00159.g11000, Scf00071.g6855, Scf00063.g6407, Scf02237.g25733, Scf00282.g14586, Scf00215.g12828, Scf00038.g4486, Scf03677.g26269, Scf00046.g5178, Scf00192.g12051, Scf00358.g16204, Scf00530.g19077, Scf00148.g10579,
Scf00069.g6734, Scf00583.g19749, Scf00657.g20545, Scf00018.g2600, Scf00323.g15469, Scf00920.g22734, Scf00524.g19016, Scf00001.g142, Scf00233.g13365, Scf00024.g3208, Scf00294.g14850, Scf00283.g14604, ctg11702.g26764, Scf01136.g23877, Scf00026.g3420, Scf00038.g4528, Scf00004.g921, Scf00556.g19412, Scf00948.g22888, Scf00453.g17922, Scf00766.g21560, Scf00389.g16782, Scf01097.g23699, ctg10513.g26633, Scf00107.g8792,
Scf03298.g26185, Scf01139.g23894, Scf00039.g4597, Scf00116.g9269, Scf00031.g3928, Scf00353.g16104, Scf00211.g12685, Scf00060.g6157, Scf02487.g25884, Scf00025.g3302, Scf00008.g1454, Scf00349.g16015, Scf00047.g5229, Scf00115.g9210, Scf00266.g14186, Scf00357.g16185, Scf00061.g6268, Scf00002.g446, Scf00023.g3139, Scf00014.g2130, Scf00325.g15504, Scf00010.g1603, Scf00384.g16711, Scf00210.g12672, Scf00008.g1387,
Scf00376.g16535, Scf00001.g20, Scf00062.g6329, Scf00160.g11021, Scf01107.g23742, Scf00160.g11022, Scf00530.g19078, Scf00728.g21206, Scf00387.g16765, Scf00006.g1070, Scf01873.g25441, Scf00043.g4942, Scf00116.g9279, Scf00008.g1415, Scf00002.g517, Scf00257.g13967, Scf00092.g8012, Scf00022.g3027, Scf00091.g7963, Scf00001.g366, Scf00288.g14721, Scf00059.g6105, Scf00030.g3820, Scf00002.g507, Scf00019.g2678,
Scf00657.g20548, Scf00285.g14664, Scf00513.g18859, Scf00025.g3271, Scf00199.g12324, Scf00098.g8392, Scf00039.g4549, Scf00089.g7881, Scf00003.g649, Scf00293.g14826, Scf00080.g7346, Scf00212.g12731, Scf00068.g6709, Scf00018.g2599, Scf00025.g3336, Scf00910.g22661, Scf00222.g13046, Scf00059.g6098, Scf00549.g19339, Scf00102.g8569, Scf00271.g14298, Scf00024.g3207, Scf00373.g16480, Scf00021.g2881, Scf00265.g14157,
Scf00037.g4419, Scf00145.g10450, Scf00059.g6128, Scf00701.g20947, Scf00184.g11783, Scf00050.g5467, Scf00564.g19511, Scf00029.g3713, Scf00090.g7898, Scf00007.g1327, Scf00029.g3645, Scf00078.g7260, Scf00121.g9474, Scf00028.g3543, Scf00088.g7803, Scf01356.g24605, Scf00339.g15790, Scf00092.g7999, Scf00696.g20893, Scf00193.g12100, Scf01189.g24099, Scf00075.g7055, Scf00393.g16877, Scf00140.g10298, Scf00010.g1595,
Scf01319.g24501, Scf00003.g687, Scf01045.g23436, Scf00288.g14728, Scf00252.g13822, Scf01665.g25203, Scf00016.g2370, Scf00173.g11495, Scf00089.g7871, Scf00096.g8234, Scf01582.g25090, Scf00284.g14639, Scf00343.g15877, Scf00258.g13987, Scf00118.g9369, Scf00022.g3070, Scf00034.g4135, Scf00151.g10677, Scf01282.g24403, Scf00872.g22398, Scf00103.g8611, Scf00726.g21189, Scf00225.g13114, Scf03170.g26142, Scf00889.g22518,
Scf00772.g21622, Scf00090.g7941, Scf00455.g17967, Scf02872.g26048, Scf00329.g15595, Scf00148.g10550, Scf00545.g19286, Scf00029.g3689, Scf00143.g10385, Scf00002.g505, Scf00028.g3559, Scf00200.g12338, Scf00215.g12847, Scf01077.g23609, Scf00047.g5256, Scf00301.g15034, Scf00429.g17516, Scf01118.g23795, Scf00324.g15498, Scf00030.g3835, Scf00130.g9883, Scf01067.g23562, Scf00340.g15833, Scf00938.g22833, Scf00005.g955,
Scf00208.g12616, Scf00078.g7202, Scf00043.g4947, Scf01114.g23780, Scf00568.g19558, Scf00696.g20904, Scf00351.g16071, Scf01010.g23236, Scf00668.g20645, Scf00382.g16677, Scf00002.g506, Scf00092.g8025, Scf00008.g1386, Scf00134.g10065, Scf00198.g12279, Scf02124.g25665, Scf00603.g19981, Scf01402.g24726, Scf00054.g5750, Scf00268.g14219, Scf01019.g23290, Scf00118.g9368, Scf00069.g6733, Scf00107.g8795, Scf00667.g20640,
Scf00362.g16295, Scf00386.g16742, Scf00024.g3178, Scf01042.g23423, Scf00010.g1663, Scf00092.g8037, Scf00025.g3332, Scf00031.g3929, Scf00334.g15685, Scf01102.g23726, Scf00122.g9539, Scf00003.g605, Scf01365.g24632, Scf00337.g15771, Scf00202.g12403, Scf00396.g16935, Scf00001.g290, Scf00021.g2949, Scf00390.g16825, Scf00119.g9400, Scf00917.g22711, Scf00038.g4525, Scf00355.g16139, Scf00765.g21553, Scf00387.g16764,
Scf00111.g9016, Scf00040.g4647, Scf01282.g24401, Scf00034.g4188, Scf00667.g20635, Scf01077.g23608, Scf00641.g20364, Scf00228.g13217, Scf00536.g19148, Scf00086.g7693, Scf00059.g6099, Scf00180.g11693, Scf00487.g18470, Scf00082.g7502, Scf00241.g13567, Scf00039.g4613, Scf00001.g212, Scf00156.g10872, Scf02383.g25820, Scf00022.g3035, Scf00754.g21445, Scf00031.g3894, Scf00512.g18839, Scf00213.g12767, Scf00153.g10734,
Scf00083.g7530, Scf00100.g8431, Scf00257.g13968, Scf00466.g18131, Scf00277.g14470, Scf00173.g11479, Scf00008.g1427, Scf00161.g11090, Scf00061.g6251, Scf00237.g13480, Scf00004.g907, Scf02918.g26060, Scf00331.g15647, Scf00127.g9771, Scf00001.g283, Scf01019.g23293, Scf00034.g4150, Scf00107.g8835, Scf00001.g184, Scf00241.g13578, Scf00011.g1770, Scf00113.g9111, Scf00012.g1865, Scf00045.g5108, Scf01314.g24482,
Scf00851.g22256, Scf00088.g7804, Scf00288.g14720, Scf01127.g23836, Scf00030.g3819, Scf00032.g3969, Scf00698.g20916, Scf00744.g21358, Scf00027.g3515, Scf00822.g22025, Scf00502.g18699, Scf00093.g8121, Scf00001.g282, Scf00115.g9226, Scf00011.g1799, Scf00029.g3656, Scf00074.g7000, Scf01657.g25185, Scf00535.g19136, Scf01773.g25337, Scf00429.g17513, Scf00011.g1782, Scf00657.g20536, Scf00007.g1328, Scf00021.g2894,
Scf00032.g3984, Scf00469.g18197, Scf00021.g2961, Scf00231.g13309, Scf00160.g11031, Scf01469.g24885, Scf00390.g16820, Scf00004.g908, Scf00054.g5764, Scf00013.g2060, Scf00025.g3284, Scf00652.g20481, Scf00240.g13552, Scf00055.g5800, Scf00078.g7261, Scf00164.g11210, Scf00233.g13361, Scf01206.g24162, Scf00217.g12904, Scf00365.g16345, Scf00117.g9289, Scf00011.g1816, Scf00568.g19557, Scf00040.g4691, Scf01661.g25196,
Scf00018.g2515, Scf00116.g9278, Scf00096.g8287, Scf00930.g22781, Scf00241.g13568, Scf00010.g1640, Scf00390.g16823, Scf00002.g411, Scf00853.g22277, Scf00477.g18299, Scf00050.g5480, Scf00153.g10763, Scf00002.g571, Scf00078.g7249, Scf00371.g16434, Scf00642.g20383, Scf00346.g15938, Scf00005.g981, Scf00043.g4915, Scf00218.g12956, Scf00008.g1472, Scf00126.g9728, Scf00271.g14302, Scf00003.g697, Scf01396.g24703,
Scf00452.g17917, Scf00005.g1019, Scf00253.g13861, Scf00107.g8794, Scf00303.g15084, Scf00358.g16193, Scf00001.g271, Scf00959.g22971, Scf00242.g13593, Scf00661.g20578, Scf00098.g8381, Scf00042.g4821, Scf01242.g24282, Scf00977.g23071, Scf01296.g24429, Scf00051.g5519, Scf00031.g3895, Scf00016.g2300, Scf00226.g13157, Scf00910.g22657, Scf00153.g10748, Scf01056.g23493, Scf00001.g211, Scf00920.g22733, Scf00921.g22736,
Scf00690.g20844, Scf00059.g6091, Scf00058.g6060, Scf00003.g587, Scf00780.g21680, Scf00282.g14598, Scf00003.g593, Scf00728.g21205, Scf00149.g10619, Scf01098.g23707, Scf00018.g2579, Scf00001.g359, ctg15220.g27058, ctg24523.g27564, Scf00205.g12506, Scf00059.g6084, Scf00532.g19095, Scf03455.g26222, Scf00068.g6656, Scf01139.g23895, Scf00061.g6225, Scf00108.g8847, Scf00019.g2682, Scf00041.g4785, Scf00979.g23089,
Scf00001.g60, Scf00039.g4585, Scf00273.g14346, Scf00035.g4223, Scf00487.g18487, Scf00096.g8238, Scf00308.g15195, Scf00387.g16757, ctg13624.g26942, Scf00422.g17410, Scf00768.g21585, Scf01127.g23835, Scf00043.g4879, Scf00010.g1642, Scf00139.g10227, Scf00092.g8011, Scf00448.g17850, Scf00427.g17483, Scf01274.g24372, Scf00043.g4914, Scf00028.g3627, Scf01036.g23393, Scf01018.g23279, Scf00108.g8868, Scf01514.g24979,
Scf00036.g4371, Scf00338.g15777, Scf00387.g16748, Scf01829.g25404, Scf00009.g1549, Scf00003.g688, Scf00180.g11680, Scf00038.g4492, Scf00197.g12234, Scf00059.g6113, Scf00073.g6937, Scf00701.g20951, Scf00023.g3105, Scf00053.g5659, Scf00022.g3029, Scf00329.g15600, Scf00509.g18805, Scf01170.g24028, Scf00079.g7300, Scf00687.g20801, Scf00282.g14594, Scf00044.g4970, Scf00222.g13037, Scf00036.g4348, Scf00853.g22275,
Scf00021.g2950, Scf00151.g10668, Scf01254.g24310, Scf00375.g16512, Scf00019.g2749, Scf00036.g4354, Scf00069.g6726, Scf00059.g6106, Scf00321.g15421, Scf00469.g18182, Scf00005.g983, Scf00043.g4932, Scf00170.g11425, Scf01150.g23952, Scf00124.g9655, Scf00127.g9788, Scf00392.g16851, Scf00115.g9180, Scf00271.g14303, Scf00146.g10485, Scf00417.g17312, Scf00487.g18488, Scf00096.g8259, Scf00562.g19471, Scf00112.g9050,
Scf00087.g7780, Scf00160.g11013, Scf00399.g16994, Scf00004.g845, Scf00850.g22251, Scf00002.g409, Scf00603.g19985, Scf00192.g12054, Scf00250.g13791, Scf00122.g9549, Scf00779.g21678, Scf00244.g13641, Scf00034.g4169, Scf01062.g23532, Scf00417.g17313, Scf00012.g1897, Scf00155.g10836, Scf00163.g11174, Scf00027.g3520, Scf00066.g6562, Scf00045.g5113, Scf00267.g14217, Scf00056.g5884, Scf00695.g20883, Scf00113.g9134,
Scf00061.g6224, Scf00478.g18312, Scf00018.g2627, Scf00200.g12330, Scf00293.g14827, Scf00322.g15450, Scf00843.g22181, Scf01953.g25521, Scf00282.g14592, Scf00843.g22180, Scf00397.g16944, Scf00145.g10430, Scf04747.g26550, Scf00124.g9654, Scf00051.g5539, Scf00202.g12386, Scf00254.g13901, Scf00130.g9887, ctg16467.g27134, Scf00023.g3106, ctg36365.g27988, Scf00006.g1087, Scf00029.g3646, Scf00938.g22832, Scf00034.g4171,
Scf00195.g12152, Scf00228.g13218, Scf00647.g20429, Scf02435.g25846, Scf00301.g15024, Scf00477.g18296, Scf00082.g7493, Scf00087.g7764, Scf00345.g15917, Scf00329.g15598, Scf00054.g5772, Scf00083.g7536, Scf00033.g4034, Scf00120.g9462, Scf00603.g19993, Scf00140.g10294, Scf00317.g15350, Scf00008.g1373, Scf00598.g19916, Scf00110.g8929, Scf00657.g20546, Scf00915.g22701, Scf00123.g9578, Scf00001.g61, Scf00081.g7396,
ctg60557.g28463, Scf00265.g14148, Scf00567.g19540, Scf00392.g16843, Scf00851.g22252, Scf00029.g3655, Scf00410.g17183, Scf00032.g3970, Scf00061.g6282, Scf00238.g13509, Scf00043.g4933, ctg11009.g26698, Scf00047.g5251, Scf00508.g18776, Scf00466.g18141, Scf00002.g542, Scf00142.g10334, Scf00044.g4971, Scf00346.g15959, Scf00132.g9973, Scf00003.g696, Scf00360.g16248, Scf00034.g4173, Scf00042.g4875, Scf00651.g20472,
Scf00181.g11717, Scf00004.g788, Scf00963.g22994, Scf00625.g20195, Scf00166.g11250, Scf00040.g4656, Scf00055.g5798, Scf00127.g9790, Scf01265.g24352, ctg31033.g27804, Scf00348.g15979, Scf00043.g4955, Scf01039.g23413, Scf00100.g8430, Scf00148.g10549, Scf00051.g5506, Scf00014.g2126, Scf00045.g5095, Scf00276.g14410, Scf00041.g4786, Scf00422.g17409, Scf00281.g14571, Scf01669.g25210, Scf00001.g367, Scf00039.g4548,
Scf00360.g16247, Scf00780.g21679, Scf00001.g295, Scf00987.g23136, Scf00698.g20914, Scf03485.g26230, Scf00384.g16714, Scf01546.g25030, Scf00041.g4779, Scf01582.g25089, Scf00025.g3295, Scf00074.g7007, Scf00297.g14935, Scf00661.g20570, Scf00105.g8708, Scf00110.g8976, Scf00025.g3279, Scf00113.g9112, Scf00027.g3476, Scf00286.g14673, Scf00103.g8612, Scf00696.g20899, Scf00142.g10338, Scf00115.g9181, Scf00045.g5045,
Scf00007.g1209, Scf00092.g8044, Scf00002.g412, Scf00073.g6942, Scf00045.g5109, Scf00275.g14403, Scf00495.g18612, Scf00351.g16069, Scf00532.g19105, Scf03487.g26232, Scf00155.g10841, Scf00603.g19994, Scf01214.g24191, Scf00112.g9076, Scf00603.g19982, Scf00317.g15351, Scf00160.g11050, Scf00062.g6287, Scf01296.g24430, Scf00349.g16005, Scf00166.g11251, Scf00029.g3671, Scf00063.g6413, Scf00977.g23070, Scf00007.g1246,
Scf00029.g3632, Scf00202.g12404, Scf00031.g3886, Scf00340.g15824, Scf00237.g13479, Scf00184.g11782, Scf00031.g3904, Scf00004.g818, Scf00098.g8382, Scf00038.g4497, Scf00146.g10487, Scf00051.g5540, Scf00238.g13499, Scf00411.g17207, Scf00271.g14294, Scf00236.g13447, Scf00105.g8718, Scf00145.g10440, Scf00844.g22188, Scf00086.g7692, Scf00042.g4840, Scf00301.g15035, Scf00452.g17913, Scf00156.g10854, Scf01838.g25412,
Scf00078.g7262, Scf00442.g17746, Scf00227.g13186, Scf01177.g24056, Scf00618.g20127, Scf00069.g6761, Scf00044.g5035, ctg09952.g26577, Scf00060.g6158, Scf00025.g3272, Scf00067.g6604, Scf00467.g18158, Scf00414.g17249, Scf00038.g4489, Scf00001.g214, Scf00034.g4170, Scf00064.g6485, Scf00217.g12905, Scf00254.g13898, Scf00167.g11280, Scf00340.g15814, Scf01546.g25035, ctg62338.g28485, Scf00066.g6573, Scf01003.g23211,
Scf00027.g3461, Scf00334.g15683, Scf00047.g5252, Scf01102.g23725
